A KEGG organism pathway
Organism: Pelodictyon luteolum (Prokaryotes > Bacteria > Chlorobiota > Pelodictyon)
Derived from the reference map by orthology, which does not show that the pathway is active here.

Reaction sequence 1 (genes listed for only part of it):
1) Propanoyl-CoA => (S)-Methylmalonyl-CoA. Reaction R01859. No gene is listed for this step.
2) (S)-Methylmalonyl-CoA <=> (R)-Methylmalonyl-CoA. (R)-Methylmalonyl-CoA <=> (S)-Methylmalonyl-CoA (R02765, EC 5.1.99.1). Catalysed by methylmalonyl-CoA/ethylmalonyl-CoA epimerase: Plut_1289.
3) (R)-Methylmalonyl-CoA <=> Succinyl-CoA (R00833, EC 5.4.99.2). Catalysed by methylmalonyl-CoA mutase: Plut_1291, Plut_1292.

Further reactions:
  (Z)-But-2-ene-1,2,3-tricarboxylate <=> (2S,3R)-3-Hydroxybutane-1,2,3-tricarboxylate. (2S,3R)-3-Hydroxybutane-1,2,3-tricarboxylate <=> (Z)-But-2-ene-1,2,3-tricarboxylate + H2O (R04425, EC 4.2.1.99). Catalysed by aconitate hydratase 2 / 2-methylisocitrate dehydratase: Plut_0556.
  Propanoyl-CoA <=> Propionyladenylate. Propionyladenylate + CoA <=> AMP + Propanoyl-CoA (R00926, EC 6.2.1.1, 6.2.1.17). Catalysed by acetyl-CoA synthetase: Plut_1637; propionyl-CoA synthetase: Plut_1288.
  Propionyladenylate <=> Propanoate. ATP + Propanoate <=> Diphosphate + Propionyladenylate (R01354, EC 6.2.1.1, 6.2.1.17). Catalysed by acetyl-CoA synthetase: Plut_1637; propionyl-CoA synthetase: Plut_1288.
  Propanoyl phosphate <=> Propanoyl-CoA. Propanoyl-CoA + Orthophosphate <=> Propanoyl phosphate + CoA (R00921, EC 2.3.1.8). Catalysed by phosphate acetyltransferase: Plut_1074.
  Enzyme N6-(dihydrolipoyl)lysine => Enzyme N6-(lipoyl)lysine. Enzyme N6-(dihydrolipoyl)lysine + NAD+ <=> Enzyme N6-(lipoyl)lysine + NADH + H+ (R07618, EC 1.8.1.4). Catalysed by dihydrolipoyl dehydrogenase: Plut_0784.
  Propanoate <=> Propanoyl phosphate. ATP + Propanoate <=> ADP + Propanoyl phosphate (R01353, EC 2.7.2.1). Catalysed by acetate kinase: Plut_1523.
  Acetyl-CoA => Malonyl-CoA. ATP + Acetyl-CoA + HCO3- <=> ADP + Orthophosphate + Malonyl-CoA (R00742, EC 6.4.1.2). Catalysed by acetyl-CoA carboxylase, biotin carboxylase subunit: Plut_1960; acetyl-CoA carboxylase carboxyl transferase subunit alpha: Plut_1956; acetyl-CoA carboxylase carboxyl transferase subunit beta: Plut_0363; acetyl-CoA carboxylase biotin carboxyl carrier protein: Plut_1959.
  Succinate <=> Succinyl-CoA. ATP + Succinate + CoA <=> ADP + Orthophosphate + Succinyl-CoA (R00405, EC 6.2.1.5). Catalysed by succinyl-CoA synthetase alpha subunit: Plut_1748; succinyl-CoA synthetase beta subunit: Plut_0497.
  Glycerone phosphate => Methylglyoxal. Glycerone phosphate <=> Methylglyoxal + Orthophosphate (R01016, EC 4.2.3.3). Catalysed by methylglyoxal synthase: Plut_1001.

Compounds on the reference map, across all species:
Acetyl-CoA; Succinate; Thiamin diphosphate; Malonyl-CoA; Succinyl-CoA; beta-Alanine; Propanoyl-CoA; 2-Oxobutanoate; Glycerone phosphate; Propanoate; (S)-Lactate; 3-Oxopropanoate; (S)-Lactaldehyde; Propanal; Acrylic acid; Methylglyoxal; Propane-1,2-diol; (S)-Methylmalonyl-CoA; Propynoate; Lactoyl-CoA; Propenoyl-CoA; 3-Hydroxypropanoate; (R)-Methylmalonyl-CoA; Methylmalonate; 2-Methylcitrate; beta-Alanyl-CoA; Propanoyl phosphate; (Z)-But-2-ene-1,2,3-tricarboxylate; (2S,3R)-3-Hydroxybutane-1,2,3-tricarboxylate; Hydroxyacetone; 3-Hydroxypropionyl-CoA; Propane-1-ol; Propionyladenylate; 2-Hydroxybutanoic acid; 3-Oxopropionyl-CoA; (S)-Methylmalonate semialdehyde; Enzyme N6-(lipoyl)lysine; Enzyme N6-(dihydrolipoyl)lysine; 2-(alpha-Hydroxypropyl)thiamine diphosphate; Enzyme N6-(S-propyldihydrolipoyl)lysine; 2-Methyl-trans-aconitate

The pathway described above: Propanoate metabolism - Pelodictyon luteolum
KEGG pathway plt00640
Class: Metabolism > Carbohydrate metabolism

Related pathways:
  Glycolysis / Gluconeogenesis; Citrate cycle (TCA cycle); Glycine, serine and threonine metabolism; Cysteine and methionine metabolism; Valine, leucine and isoleucine degradation; beta-Alanine metabolism; Pyruvate metabolism; C5-Branched dibasic acid metabolism; Pantothenate and CoA biosynthesis
